A KEGG organism pathway
Organism: Lacrimispora xylanolytica (Prokaryotes > Bacteria > Clostridia > Lacrimispora)
The steps and any description are KEGG's general ones. This genome's genes are matched to them by orthology.

Reaction sequence 1 (genes listed for only part of it):
1) 3-Phospho-D-glycerate => 3-Phosphonooxypyruvate. 3-Phospho-D-glycerate + NAD+ <=> 3-Phosphonooxypyruvate + NADH + H+ (R01513, EC 1.1.1.95). Catalysed by D-3-phosphoglycerate dehydrogenase / 2-oxoglutarate reductase: OW255_17765.
2) 3-Phosphonooxypyruvate => O-Phospho-L-serine. O-Phospho-L-serine + 2-Oxoglutarate <=> 3-Phosphonooxypyruvate + L-Glutamate (R04173, EC 2.6.1.52). Catalysed by phosphoserine aminotransferase: serC (OW255_17770).
3) O-Phospho-L-serine => L-Serine. Reaction R00582. No gene is listed for this step.

Reaction sequence 2 (genes listed for only part of it):
1) D-Ribulose 5-phosphate + Formaldehyde => D-arabino-Hex-3-ulose 6-phosphate. Reaction R05338. No gene is listed for this step.
2) D-arabino-Hex-3-ulose 6-phosphate => D-Fructose 6-phosphate. Reaction R05339. No gene is listed for this step.
3) D-Fructose 6-phosphate => D-Fructose 1,6-bisphosphate. ATP + D-Fructose 6-phosphate <=> ADP + D-Fructose 1,6-bisphosphate (R00756, EC 2.7.1.11). Catalysed by 6-phosphofructokinase 1: pfkA (OW255_14800); ATP-dependent phosphofructokinase / diphosphate-dependent phosphofructokinase: OW255_09390, OW255_20050.
4) D-Fructose 1,6-bisphosphate <=> D-Glyceraldehyde 3-phosphate. D-Fructose 1,6-bisphosphate <=> Glycerone phosphate + D-Glyceraldehyde 3-phosphate (R01068, EC 4.1.2.13). Catalysed by fructose-bisphosphate aldolase, class II: OW255_01940, OW255_11470, fba (OW255_18470).

Further reactions:
* Glycine => L-Serine. 5,10-Methylenetetrahydrofolate + Glycine + H2O <=> Tetrahydrofolate + L-Serine (R00945, EC 2.1.2.1). Catalysed by glycine hydroxymethyltransferase: OW255_03620.
* 2-Phospho-D-glycerate <=> Phosphoenolpyruvate. 2-Phospho-D-glycerate <=> Phosphoenolpyruvate + H2O (R00658, EC 4.2.1.11). Catalysed by enolase 1/2/3: eno (OW255_08740), eno (OW255_09800).
* Acetate <=> Acetyl phosphate. ATP + Acetate <=> ADP + Acetyl phosphate (R00315, EC 2.7.2.1). Catalysed by acetate kinase: OW255_01155, OW255_11560.
* Acetyl phosphate <=> Acetyl-CoA. Acetyl-CoA + Orthophosphate <=> CoA + Acetyl phosphate (R00230, EC 2.3.1.8). Catalysed by phosphate acetyltransferase: pta (OW255_00025).
* D-Fructose 1,6-bisphosphate => D-Fructose 6-phosphate. D-Fructose 1,6-bisphosphate + H2O <=> D-Fructose 6-phosphate + Orthophosphate (R00762, EC 3.1.3.11). Catalysed by fructose-1,6-bisphosphatase III: OW255_17680.
* CO2 <=> CO. CO + H2O + 2 Oxidized ferredoxin <=> CO2 + 2 Reduced ferredoxin + 2 H+ (R07157, EC 1.2.7.4). Catalysed by anaerobic carbon-monoxide dehydrogenase iron sulfur subunit: OW255_01075; anaerobic carbon-monoxide dehydrogenase catalytic subunit: cooS (OW255_01080), cooS (OW255_13590).
* L-Serine => 5,10-Methylenetetrahydromethanopterin. L-Serine + 5,6,7,8-Tetrahydromethanopterin <=> 5,10-Methylenetetrahydromethanopterin + Glycine + H2O (R09099, EC 2.1.2.1). Catalysed by glycine hydroxymethyltransferase: OW255_03620.
* 2-Phospho-D-glycerate <=> 3-Phospho-D-glycerate (R01518, EC 5.4.2.12). Catalysed by 2,3-bisphosphoglycerate-independent phosphoglycerate mutase: gpmI (OW255_04735).

This pathway is Methane metabolism - Lacrimispora xylanolytica.
KEGG pathway lxa00680
Class: Metabolism > Energy metabolism
